Betaine biosynthesis via choline pathway in Jhaorihella thermophila

Class: Amine and polyamine biosynthesis. Proteins placed by automatic annotation (unreviewed entries).

Sub-pathway: betaine aldehyde from choline (cytochrome c reductase route)
Step 1 of 1: choline dehydrogenase (EC 1.1.99.1). Genes: SAMN05421751_11743 (A0A1H5YEM1)
  choline + A = betaine aldehyde + AH2 [RHEA:17433]

Not placed at a step:
Other members. Genes: betI (SAMN05421751_11742, A0A1H5YFV1)
